Organism: Lachnobacterium bovis. Proteins placed by automatic annotation (unreviewed entries).

Member. Genes: SAMN02910429_01014 (A0A1H9RWV1)
  butanoate + acetyl-CoA = butanoyl-CoA + acetate [RHEA:30071]
Other members. Genes: SAMN02910429_00925 (A0A1H9RNR1)

Pathway: butanoate metabolism (lipid metabolism) in Lachnobacterium bovis.
